Organism: Drosophila mojavensis. Proteins placed by automatic annotation (unreviewed entries).

Sub-pathway: 5-amino-1-(5-phospho-D-ribosyl)imidazole from N(2)-formyl-N(1)-(5-phospho-D-ribosyl)glycinamide
Step 2 of 2: phosphoribosylformylglycinamidine cyclo-ligase (EC 6.3.3.1); phosphoribosylamine--glycine ligase (EC 6.3.4.13); phosphoribosylglycinamide formyltransferase 1 (EC 2.1.2.2). Genes: Dmoj\GI11847 (Dmoj_GI11847, B4KFE3)
  2-formamido-N(1)-(5-O-phospho-beta-D-ribosyl)acetamidine + ATP = 5-amino-1-(5-phospho-beta-D-ribosyl)imidazole + ADP + phosphate + H(+) [RHEA:23032]
  5-phospho-beta-D-ribosylamine + glycine + ATP = N(1)-(5-phospho-beta-D-ribosyl)glycinamide + ADP + phosphate + H(+) [RHEA:17453]
  N(1)-(5-phospho-beta-D-ribosyl)glycinamide + (6R)-10-formyltetrahydrofolate = N(2)-formyl-N(1)-(5-phospho-beta-D-ribosyl)glycinamide + (6S)-5,6,7,8-tetrahydrofolate + H(+) [RHEA:15053]

Sub-pathway: 5-amino-1-(5-phospho-D-ribosyl)imidazole-4-carboxamide from 5-amino-1-(5-phospho-D-ribosyl)imidazole-4-carboxylate
Step 2 of 2: adenylosuccinate lyase (EC 4.3.2.2). Genes: Dmoj\GI13754 (Dmoj_GI13754, B4KV48)
  N(6)-(1,2-dicarboxyethyl)-AMP = fumarate + AMP [RHEA:16853]
  (2S)-2-[5-amino-1-(5-phospho-beta-D-ribosyl)imidazole-4-carboxamido]succinate = 5-amino-1-(5-phospho-beta-D-ribosyl)imidazole-4-carboxamide + fumarate [RHEA:23920]

Sub-pathway: IMP from 5-formamido-1-(5-phospho-D-ribosyl)imidazole-4-carboxamide
Step 1 of 1: IMP cyclohydrolase (EC 3.5.4.10); phosphoribosylaminoimidazolecarboxamide formyltransferase (EC 2.1.2.3). Genes: Dmoj\GI24428 (Dmoj_GI24428, B4KBR8)
  IMP + H2O = 5-formamido-1-(5-phospho-D-ribosyl)imidazole-4-carboxamide [RHEA:18445]
  (6R)-10-formyltetrahydrofolate + 5-amino-1-(5-phospho-beta-D-ribosyl)imidazole-4-carboxamide = 5-formamido-1-(5-phospho-D-ribosyl)imidazole-4-carboxamide + (6S)-5,6,7,8-tetrahydrofolate [RHEA:22192]
  10-formyldihydrofolate + 5-amino-1-(5-phospho-beta-D-ribosyl)imidazole-4-carboxamide = 5-formamido-1-(5-phospho-D-ribosyl)imidazole-4-carboxamide + 7,8-dihydrofolate [RHEA:59144]

Sub-pathway: N(1)-(5-phospho-D-ribosyl)glycinamide from 5-phospho-alpha-D-ribose 1-diphosphate
Step 1 of 2: amidophosphoribosyltransferase (EC 2.4.2.14). Genes: Dmoj\GI22836 (Dmoj_GI22836, B4K7J0), Dmoj\GI12370 (Dmoj_GI12370, B4KZT5)
  5-phospho-beta-D-ribosylamine + L-glutamate + diphosphate = 5-phospho-alpha-D-ribose 1-diphosphate + L-glutamine + H2O [RHEA:14905]

Not placed at a step:
Other members. Genes: Dmoj\GI13543 (Dmoj_GI13543, B4KL66), Dmoj\GI14693 (Dmoj_GI14693, B4L213)

Pathway: IMP biosynthesis via de novo pathway (purine metabolism) in Drosophila mojavensis.
